# Methane metabolism - Altererythrobacter epoxidivorans
KEGG pathway aep00680
Organism: Altererythrobacter epoxidivorans (Prokaryotes > Bacteria > Alphaproteobacteria > Altererythrobacter)
Derived from the reference map by orthology, which does not show that the pathway is active here.
Class: Metabolism > Energy metabolism

Serine biosynthesis, glycerate-3P => serine (module M00020, complete in this genome)
1. 3-Phospho-D-glycerate => 3-Phosphonooxypyruvate. 3-Phospho-D-glycerate + NAD+ <=> 3-Phosphonooxypyruvate + NADH + H+ (R01513, EC 1.1.1.95). Catalysed by D-3-phosphoglycerate dehydrogenase / 2-oxoglutarate reductase: AMC99_01810.
2. 3-Phosphonooxypyruvate => O-Phospho-L-serine. O-Phospho-L-serine + 2-Oxoglutarate <=> 3-Phosphonooxypyruvate + L-Glutamate (R04173, EC 2.6.1.52). Catalysed by phosphoserine aminotransferase: AMC99_01811.
3. O-Phospho-L-serine => L-Serine. O-Phospho-L-serine + H2O <=> L-Serine + Orthophosphate (R00582, EC 3.1.3.3). Catalysed by phosphoserine phosphatase: AMC99_01050.

Further reactions
- Glycine => L-Serine. 5,10-Methylenetetrahydrofolate + Glycine + H2O <=> Tetrahydrofolate + L-Serine (R00945, EC 2.1.2.1). Catalysed by glycine hydroxymethyltransferase: AMC99_01073.
- 2-Phospho-D-glycerate <=> Phosphoenolpyruvate. 2-Phospho-D-glycerate <=> Phosphoenolpyruvate + H2O (R00658, EC 4.2.1.11). Catalysed by enolase 1/2/3: AMC99_01088.
- Phosphoenolpyruvate => Oxaloacetate. Orthophosphate + Oxaloacetate <=> H2O + Phosphoenolpyruvate + CO2 (R00345, EC 4.1.1.31). Catalysed by phosphoenolpyruvate carboxylase: AMC99_02038.
- Oxaloacetate => (S)-Malate. (S)-Malate + NAD+ <=> Oxaloacetate + NADH + H+ (R00342, EC 1.1.1.37). Catalysed by malate dehydrogenase: AMC99_01505.
- Acetate <=> Acetyl-CoA. ATP + Acetate + CoA <=> AMP + Diphosphate + Acetyl-CoA (R00235, EC 6.2.1.1). Catalysed by acetyl-CoA synthetase: AMC99_00513.
- (2R)-3-Sulfolactate => 3-Sulfopyruvate. (2R)-3-Sulfolactate + NAD+ <=> 3-Sulfopyruvate + NADH + H+ (R07136, EC 1.1.1.37). Catalysed by malate dehydrogenase: AMC99_01505.
- Glycerone phosphate <=> D-Fructose 1,6-bisphosphate. D-Fructose 1,6-bisphosphate <=> Glycerone phosphate + D-Glyceraldehyde 3-phosphate (R01068, EC 4.1.2.13). Catalysed by fructose-bisphosphate aldolase, class I: AMC99_00986.
- D-Fructose 1,6-bisphosphate => D-Fructose 6-phosphate. D-Fructose 1,6-bisphosphate + H2O <=> D-Fructose 6-phosphate + Orthophosphate (R00762, EC 3.1.3.11). Catalysed by fructose-1,6-bisphosphatase II / sedoheptulose-1,7-bisphosphatase: AMC99_02688.
- L-Serine => 5,10-Methylenetetrahydromethanopterin. L-Serine + 5,6,7,8-Tetrahydromethanopterin <=> 5,10-Methylenetetrahydromethanopterin + Glycine + H2O (R09099, EC 2.1.2.1). Catalysed by glycine hydroxymethyltransferase: AMC99_01073.
- 2-Phospho-D-glycerate <=> 3-Phospho-D-glycerate (R01518, EC 5.4.2.11). Catalysed by 2,3-bisphosphoglycerate-dependent phosphoglycerate mutase: AMC99_02652.
- Formate => CO2. Formate + NAD+ <=> H+ + CO2 + NADH (R00519, EC 1.17.1.9). Catalysed by formate dehydrogenase major subunit: AMC99_00158; formate dehydrogenase iron-sulfur subunit: AMC99_00156; formate dehydrogenase subunit delta: AMC99_00159; formate dehydrogenase subunit gamma: AMC99_00155.
- S-(Hydroxymethyl)glutathione => S-Formylglutathione. S-(Hydroxymethyl)glutathione + NAD+ <=> S-Formylglutathione + NADH + H+ (R06983, EC 1.1.1.284). Catalysed by S-(hydroxymethyl)glutathione dehydrogenase / alcohol dehydrogenase: AMC99_00421, AMC99_00802.
- S-Formylglutathione => Formate. S-Formylglutathione + H2O <=> Formate + Glutathione (R00527, EC 3.1.2.12). Catalysed by S-formylglutathione hydrolase: AMC99_00804.

Modules complete in this genome
- Serine biosynthesis, glycerate-3P => serine (M00020)
